Target: ZNF724
Organism: Homo sapiens
Evidence: text mining, prediction, high-throughput screens or automatic expansion of pathway diagrams; not curated as such by hand
Identifier: A8MTY0
Protein name: Zinc finger protein 724

Text-mined or predicted regulation:
1. Transcription factors without a cited paper, each regulates transcription of ZNF724: CEBPA, CTCF, ETS1, FOS, HNF4A, TFAP2C [PAZAR, DoRothEA confidence D]

Intercellular roles and location: intracellular